Carbohydrate metabolism > nucleotide sugar biosynthesis > nucleotide rhamnose biosynthesis > UDP-L-rhamnose synthase (RHM)
Hordeum vulgare, MapMan bin assignment (PLAZA 5.0)

Identifier: 3.13.6.1
Parent bin: Carbohydrate metabolism > nucleotide sugar biosynthesis > nucleotide rhamnose biosynthesis

Genes assigned to this bin (2):
- Horvu_MOREX_4H01G324600
- Horvu_MOREX_5H01G032000
